Organism: Mus musculus (translated from human by orthology)

Regulation collected from pathway and interaction resources:
Mapk14 (Mitogen-activated protein kinase 14) acts on [this gene product] [NetworKIN, iPTMnet; PMID 17570479]
Signalling regulators without a cited paper, each inhibits [this gene product]: Snca, Vtn [Wang]
Ar (Androgen receptor) regulates transcription of [this gene product] [HTRIdb; PMID 20610535]
Esr1 (Estrogen receptor) regulates transcription of [this gene product] [HTRIdb; PMID 18414489]
Foxp3 (Forkhead box protein P3) regulates transcription of [this gene product] [HTRIdb; PMID 20554955]
Stat1 regulates transcription of [this gene product] [ARACNe-GTEx, JASPAR, PAZAR, DoRothEA confidence B; PMID 17558387]
Phosphorylation at Thr273 by Mapk14 [KEA, PhosphoSite; PMID 17570479]
Binding partners, no direction known: Adrm1 [BioGRID, HINT, HPRD, IntAct, SPIKE, Wang; PMID 31064842, 32160516, 16501559, 16906146, 16990800, 18497817, 18497827, 28442575, 28598414, 32857986, 33961781, 16713569]; Adrm1b [BioGRID, HINT, HPRD, IntAct, SPIKE, Wang; PMID 31064842, 32160516, 16501559, 16906146, 16990800, 18497817, 18497827, 28442575, 28598414, 32857986, 33961781, 16713569]; Apc [SPIKE; PMID 20936779]; Psma1 [Macrophage, Wang; PMID 15653075, 9620878, 9741626]; Psma2 [HINT, Macrophage, Wang; PMID 33961781, 35271311, 15653075, 9620878, 9741626]; Psma3 [HINT, Macrophage, Wang; PMID 22079093, 35271311, 15653075, 9620878, 9741626]; Psma4 [Macrophage, Wang; PMID 15653075, 9620878, 9741626]; Psma5 [Macrophage, Wang; PMID 15653075, 9620878, 9741626]; Psma7 [Macrophage, Wang; PMID 15653075, 9620878, 9741626]; Psmb1 [Macrophage, Wang; PMID 9620878, 9741626]; Psmb10 [Macrophage, Wang; PMID 15653075]; Psmb2 [HINT, Macrophage, Wang; PMID 35271311, 35858375, 9620878, 9741626]; Psmb3 [HINT, Macrophage, Wang; PMID 33961781, 35271311, 15653075, 9620878, 9741626]; Psmb4 [Macrophage, Wang; PMID 15653075, 9620878, 9741626]; Psmb5 [Macrophage, Wang; PMID 9620878, 9741626]; Psmb6 [Macrophage, Wang; PMID 15653075, 9620878, 9741626]; Psmb7 [HINT, Macrophage, Wang; PMID 20723761, 35271311, 15653075, 9620878, 9741626]; Psmb8 [Macrophage, Wang; PMID 15653075, 9620878, 9741626]; Psmb9 [Macrophage, Wang; PMID 15653075]; Psmc1 [HINT, Macrophage, Wang; PMID 19490896, 26496610, 28292943, 30479383, 33961781, 35271311, 35477760, 9476896]; Psmc2 [HINT, Macrophage, Wang; PMID 28292943, 33961781, 35271311, 35477760, 9476896]; Psmc3 [HINT, Macrophage, Wang; PMID 33961781, 35271311, 9476896]; Psmc4 [HINT, IntAct, Macrophage, SPIKE, Wang; PMID 17353931, 27428775, 27791164, 28292943, 28541292, 29636472, 30479383, 32783951, 33961781, 35271311, 35477760, 35858375, 9476896, 17145710]; Psmc5 [HINT, Macrophage, Wang; PMID 11361004, 18922472, 19490896, 27428775, 27791164, 28292943, 28541292, 29636472, 30479383, 32783951, 33961781, 35271311, 35477760, 35858375, 9476896]; Psmc6 [HINT, Macrophage, Wang; PMID 19490896, 35271311, 9476896]; Psmd10 [HINT, IntAct, SPIKE, Wang; PMID 17353931, 19490896, 33961781, 35271311, 17145710]; Psmd11 [HINT, Macrophage, Wang; PMID 27342858, 35271311, 9476896]; Psmd12 [HINT, Wang; PMID 33961781, 35271311]; Psmd13 [HINT, IntAct, Macrophage, SPIKE, Wang; PMID 17353931, 27791164, 29636472, 33961781, 35271311, 9476896]; Psmd14 [HINT, Wang; PMID 19615732, 26496610, 27342858, 27428775, 27791164, 28292943, 28541292, 29636472, 30479383, 32783951, 35477760, 35858375]
Binding partners, no direction known: Psmd2 [HINT, Macrophage, Wang; PMID 27342858, 28292943, 30479383, 33961781, 35271311, 35477760, 9476896]; Psmd3 [HINT, Macrophage, Wang; PMID 27342858, 27428775, 27791164, 28292943, 29636472, 30479383, 32783951, 33961781, 35271311, 35477760, 35858375, 9476896]; Psmd4 [HINT, IntAct, Macrophage, SPIKE, Wang; PMID 16990800, 33961781, 35271311, 9476896]; Psmd5 [HINT, Macrophage, Wang; PMID 19490896, 33961781, 9476896]; Psmd6 [HINT, Macrophage, SPIKE, Wang; PMID 17353931, 35271311, 9476896, 17145710]; Psmd7 [HINT, Macrophage, Wang; PMID 19615732, 27342858, 27428775, 27791164, 28292943, 28541292, 29636472, 30479383, 32783951, 33961781, 35271311, 35477760, 35858375, 9476896]; Psmd8 [HINT, Macrophage, Wang; PMID 27342858, 27428775, 27791164, 28292943, 29636472, 30479383, 32783951, 35477760, 35858375, 9476896]; Psmd9 [HINT, Wang; PMID 33961781, 35271311]; Rad23a [DOMINO, SPIKE; PMID 16712842]; Rad23b [DOMINO, SPIKE, Wang; PMID 16712842, 16713569]; Smad1 [HPRD, SPIKE; PMID 15231748]; Traf6 [CancerCellMap, HPRD, InnateDB, NetPath, SPIKE, Wang; PMID 14743216, 17145710]; Ubqln1 [SPIKE, Wang; PMID 16713569]; Uchl5 [HINT, Wang; PMID 18922472, 19615732, 33961781, 35271311]

Target: Psmd1
Identifier: Q3TXS7
Protein name: 26S proteasome non-ATPase regulatory subunit 1